S-adenosyl-L-methionine biosynthesis in Marisediminitalea lipolytica

Class: Amino-acid biosynthesis. Proteins placed by automatic annotation (unreviewed entries).

Sub-pathway: S-adenosyl-L-methionine from L-methionine
Step 1 of 1: methionine adenosyltransferase (EC 2.5.1.6). Genes: metK (BFC17_19865, A0A1E8FE11)
  L-methionine + ATP + H2O = S-adenosyl-L-methionine + phosphate + diphosphate [RHEA:21080]
